EMBL GEMs Lysobacter defluvii IMMIB APB 9 DSM 18482: Alanine and Aspartate Metabolism
Organism: Lysobacter defluvii IMMIB APB 9 DSM 18482
7 reactions and 9 genes.
The model file names no subsystems; reactions are grouped by the subsystem or pathway that their identifiers have in BiGG, VMH, KEGG or MetaCyc, so a group may be only a fragment of its pathway.

1. Alanine racemase (ALAR), EC 5.1.1.1
   L-Alanine <-> D-Alanine  (cytosol)
   Genes: WP_027069796.1

2. D-Amino acid dehydrogenase (DAAD), EC 1.4.99.1
   D-Alanine + FAD + H2O -> FADH2 + Ammonium + Pyruvate  (cytosol)
   Genes: WP_027069797.1 or WP_027070203.1

3. L-alanine transaminase (ALATA_L), EC 2.6.1.2
   2-Oxoglutarate + L-Alanine <-> L-Glutamate + Pyruvate  (cytosol)
   Genes: WP_027069957.1

4. Aspartate transaminase (ASPTA), EC 2.6.1.1
   2-Oxoglutarate + L-Aspartate <-> L-Glutamate + Oxaloacetate  (cytosol)
   Genes: WP_027069957.1 or WP_027070150.1 or WP_052106806.1

5. L-asparaginase (ASNNpp), EC 3.5.1.38
   L-Asparagine + H2O -> L-Aspartate + Ammonium  (periplasm)
   Genes: WP_027070538.1

6. L-asparaginase (ASNN), EC 3.5.1.38
   L-Asparagine + H2O -> L-Aspartate + Ammonium  (cytosol)
   Genes: WP_027070538.1 or WP_027070576.1

7. Asparagine synthase (glutamine-hydrolysing) (ASNS1), EC 6.3.5.4
   L-Aspartate + ATP + L-Glutamine + H2O -> AMP + L-Asparagine + L-Glutamate + H+ + Diphosphate  (cytosol)
   Genes: WP_027069077.1